Fatty Acid Metabolism in Martelella mediterranea DSM 17316 MACL11
Subsystem of EMBL GEMs Martelella mediterranea DSM 17316 MACL11, a genome-scale metabolic model of Martelella mediterranea DSM 17316 MACL11. It holds 3 reactions.
The model file names no subsystems; reactions are grouped by the subsystem or pathway that their identifiers have in BiGG, VMH, KEGG or MetaCyc, so a group may be only a fragment of its pathway.

reaction | equation | compartment | EC | gene rule | PMID
PLIPA1E160 | H2O + Phosphatidylethanolamine (dihexadecanoyl, n-C16:0) → 2-Acyl-sn-glycero-3-phosphoethanolamine (n-C16:0) + H+ + Hexadecanoate (n-C16:0) | cytosol | 3.1.1.32 | - | -
PLIPA1E180 | H2O + Phosphatidylethanolamine (dioctadecanoyl, n-C18:0) → 2-Acyl-sn-glycero-3-phosphoethanolamine (n-C18:0) + H+ + Octadecanoate (n-C18:0) | cytosol | 3.1.1.32 | - | -
FAS200 | 3 H+ + Malonyl-CoA + 2 NADPH + Octadecanoate (n-C18:0) → CO2 + CoA + H2O + 2 NADP+ + Arachidic acid | cytosol | - | - | -